# Cell wall organisation > cutin and suberin > biosynthesis regulation > regulatory protein (CFL)

Organism: Arabidopsis thaliana
Source: MapMan bin assignment (MapMan store resource 532)

Genes assigned to this bin (2):
- AT1G28070 (ATP-dependent RNA helicase)
- AT2G33510 (ATP-dependent RNA helicase)

Identifier: 21.9.3.2
Parent bin: Cell wall organisation > cutin and suberin > biosynthesis regulation
